EMBL GEMs Streptomyces radiopugnans CGMCC 4 3519: Cofactor and Prosthetic Group Biosynthesis
Organism: Streptomyces radiopugnans CGMCC 4 3519
116 reactions and 112 genes.
The model file names no subsystems; reactions are grouped by the subsystem or pathway that their identifiers have in BiGG, VMH, KEGG or MetaCyc, so a group may be only a fragment of its pathway.

reaction | equation | compartment | EC | gene rule | PMID
5'-deoxyadenosine nuclosidase | 5'-Deoxyadenosine + H2O => 5'-deoxyribose + Adenine | cytosol | - | - | -
4-amino-4-deoxychorismate synthase | Chorismate + L-Glutamine => 4-amino-4-deoxychorismate + L-Glutamate | cytosol | 2.6.1.85 | WP_093662474.1 or (WP_093655769.1 and WP_093659551.1) or (WP_093657097.1 and WP_093662474.1) | -
4-aminobenzoate synthase | 4-amino-4-deoxychorismate => 4-Aminobenzoate + H+ + Pyruvate | cytosol | 4.1.3.38 | WP_093662474.1 or WP_093662556.1 | -
Dihydropteroate synthase | 4-Aminobenzoate + 6-hydroxymethyl-dihydropterin pyrophosphate => Dihydropteroate + Diphosphate | cytosol | 2.5.1.15 | WP_093657656.1 or WP_093661238.1 | -
Dihydrofolate synthase | ATP + Dihydropteroate + L-Glutamate => ADP + 7,8-Dihydrofolate + H+ + Phosphate | cytosol | 6.3.2.17 | WP_093654462.1 | -
Dihydrofolate reductase | 7,8-Dihydrofolate + H+ + NADPH <=> NADP+ + 5,6,7,8-Tetrahydrofolate | cytosol | 1.5.1.3 | - | -
1-deoxy-D-xylulose 5-phosphate synthase | Glyceraldehyde 3-phosphate + H+ + Pyruvate => CO2 + 1-deoxy-D-xylulose 5-phosphate | cytosol | 2.2.1.7 | WP_093660228.1 | -
1-deoxy-D-xylulose reductoisomerase | 1-deoxy-D-xylulose 5-phosphate + H+ + NADPH => 2-C-methyl-D-erythritol 4-phosphate + NADP+ | cytosol | 1.1.1.267 | WP_093662215.1 | -
2-C-methyl-D-erythritol 4-phosphate cytidylyltransferase | 2-C-methyl-D-erythritol 4-phosphate + CTP + H+ => 4-(cytidine 5'-diphospho)-2-C-methyl-D-erythritol + Diphosphate | cytosol | 2.7.7.60 | WP_093658833.1 | -
4-(cytidine 5'-diphospho)-2-C-methyl-D-erythritol kinase | 4-(cytidine 5'-diphospho)-2-C-methyl-D-erythritol + ATP => 2-phospho-4-(cytidine 5'-diphospho)-2-C-methyl-D-erythritol + ADP + H+ | cytosol | 2.7.1.148 | WP_093660840.1 | -
2-C-methyl-D-erythritol 2,4-cyclodiphosphate synthase | 2-phospho-4-(cytidine 5'-diphospho)-2-C-methyl-D-erythritol => 2-C-methyl-D-erythritol 2,4-cyclodiphosphate + CMP | cytosol | 4.6.1.12 | WP_093658835.1 | -
2C-methyl-D-erythritol 2,4 cyclodiphosphate dehydratase | 2-C-methyl-D-erythritol 2,4-cyclodiphosphate + NADH => 1-hydroxy-2-methyl-2-(E)-butenyl 4-diphosphate + H2O + NAD+ | cytosol | - | WP_093662219.1 | -
1-hydroxy-2-methyl-2-(E)-butenyl 4-diphosphate reductase (dmpp) | H+ + 1-hydroxy-2-methyl-2-(E)-butenyl 4-diphosphate + NADH => Dimethylallyl diphosphate + H2O + NAD+ | cytosol | 1.17.1.2 | WP_093655322.1 or WP_093661187.1 | -
Dimethylallyltranstransferase | Dimethylallyl diphosphate + Isopentenyl diphosphate => Geranyl diphosphate + Diphosphate | cytosol | 2.5.1.1 | WP_093656742.1 or WP_093658215.1 or WP_093659713.1 or WP_093660482.1 or WP_093663036.1 | -
Geranyltranstransferase | Geranyl diphosphate + Isopentenyl diphosphate => Farnesyl diphosphate + Diphosphate | cytosol | 2.5.1.10 | WP_093659709.1 or WP_093659713.1 or WP_093660482.1 or WP_093661421.1 or WP_093663036.1 | -
Heme O synthase | Farnesyl diphosphate + H2O + Protoheme => Heme O + Diphosphate | cytosol | 2.5.1.- | - | -
Octaprenyl pyrophosphate synthase | Farnesyl diphosphate + 5 Isopentenyl diphosphate => All-trans-Octaprenyl diphosphate + 5 Diphosphate | cytosol | 2.5.1.90 | WP_093660482.1 or WP_093663036.1 | -
1,4-dihydroxy-2-naphthoate octaprenyltransferase | 1,4-Dihydroxy-2-naphthoate + All-trans-Octaprenyl diphosphate => 2-Demethylmenaquinone 8 + CO2 + H+ + Diphosphate | cytosol | - | - | -
S-adenosylmethione:2-demethylmenaquinone methyltransferase | 2-Demethylmenaquinone 8 + S-Adenosyl-L-methionine => S-Adenosyl-L-homocysteine + H+ + Menaquinone 8 | cytosol | - | WP_093656133.1 | -
Hydroxybenzoate octaprenyltransferase | 4-Hydroxybenzoate + All-trans-Octaprenyl diphosphate => 3-Octaprenyl-4-hydroxybenzoate + Diphosphate | cytosol | 2.5.1.39 | - | -
Octaprenyl-hydroxybenzoate decarboxylase | 3-Octaprenyl-4-hydroxybenzoate + H+ => 2-Octaprenylphenol + CO2 | cytosol | 4.1.1.98 | WP_093660418.1 or WP_093660426.1 | -
2-Octaprenylphenol hydroxylase | 2-Octaprenylphenol + 0.5 O2 => 2-Octaprenyl-6-hydroxyphenol | cytosol | - | WP_093663050.1 | -
Isopentenyl-diphosphate D-isomerase | Isopentenyl diphosphate <=> Dimethylallyl diphosphate | cytosol | 5.3.3.2 | WP_093656079.1 or WP_093662924.1 | -
1-hydroxy-2-methyl-2-(E)-butenyl 4-diphosphate reductase (ipdp) | H+ + 1-hydroxy-2-methyl-2-(E)-butenyl 4-diphosphate + NADH => H2O + Isopentenyl diphosphate + NAD+ | cytosol | 1.17.1.2 | WP_093655322.1 or WP_093661187.1 | -
Pyridoxine 5'-phosphate synthase | 1-deoxy-D-xylulose 5-phosphate + NAD+ + O-Phospho-4-hydroxy-L-threonine => CO2 + H+ + 2 H2O + NADH + Pyridoxine 5'-phosphate + Phosphate | cytosol | - | - | -
Pyridoxine 5'-phosphate oxidase | O2 + Pyridoxine 5'-phosphate => Hydrogen peroxide + Pyridoxal 5'-phosphate | cytosol | 1.4.3.5 | WP_093659225.1 | -
D-alanine transaminase | D-Alanine + Pyridoxal 5'-phosphate => Pyridoxamine 5'-phosphate + Pyruvate | cytosol | - | WP_093656760.1 or WP_093657682.1 | -
Hypothetical enyme | H2O + Pyridoxamine 5'-phosphate => Phosphate + Pyridoxamine | cytosol | 3.1.3.74 | WP_093654177.1 | -
Pyridoxamine 5'-phosphate oxidase | H2O + O2 + Pyridoxamine 5'-phosphate => Hydrogen peroxide + Ammonium + Pyridoxal 5'-phosphate | cytosol | 1.4.3.5 | WP_093659225.1 | -
Alanine transaminase | L-Alanine + Pyridoxal 5'-phosphate => Pyridoxamine 5'-phosphate + Pyruvate | cytosol | - | WP_093656760.1 or WP_093657682.1 | -
Pyridoxal 5-phosphate phosphatase | H2O + Pyridoxal 5'-phosphate => Phosphate + Pyridoxal | cytosol | 3.1.3.74 | WP_093654177.1 or WP_093657226.1 or WP_093657242.1 | -
Pyridoxal kinase | ATP + Pyridoxal => ADP + H+ + Pyridoxal 5'-phosphate | cytosol | 2.7.1.35 | - | -
Pyridoxine 5-phosphate phosphatase | H2O + Pyridoxine 5'-phosphate => Phosphate + Pyridoxine | cytosol | 3.1.3.74 | WP_093654177.1 or WP_093657226.1 | -
Thiazole phosphate synthesis | ATP + L-Cysteine + 1-deoxy-D-xylulose 5-phosphate + L-Tyrosine => 4-Methyl-5-(2-phosphoethyl)-thiazole + L-Alanine + AMP + CO2 + H+ + H2O + Diphosphate + 4-Hydroxy-benzyl alcohol | cytosol | - | WP_093655177.1 or WP_093655181.1 | -
Thiamine-phosphate diphosphorylase | 2-Methyl-4-amino-5-hydroxymethylpyrimidine diphosphate + 4-Methyl-5-(2-phosphoethyl)-thiazole + H+ => Diphosphate + Thiamin monophosphate | cytosol | 2.5.1.3 | WP_093655185.1 or WP_093662090.1 | -
Thiamine-phosphate kinase | ATP + Thiamin monophosphate => ADP + Thiamine diphosphate | cytosol | 2.7.4.16 | WP_093662088.1 | -
Glutamyl-tRNA synthetase | ATP + L-Glutamate + TRNA (Glu) => AMP + L-Glutamyl-tRNA(Glu) + Diphosphate | cytosol | 6.1.1.24 | - | -
Glutamyl-tRNA reductase | L-Glutamyl-tRNA(Glu) + H+ + NADPH => L-Glutamate 1-semialdehyde + NADP+ + TRNA (Glu) | cytosol | 1.2.1.70 | WP_093660386.1 | -
Glutamate-1-semialdehyde aminotransferase | L-Glutamate 1-semialdehyde <=> 5-Amino-4-oxopentanoate | cytosol | 5.4.3.8 | WP_093660406.1 | -
Porphobilinogen synthase | 2 5-Amino-4-oxopentanoate => H+ + 2 H2O + Porphobilinogen | cytosol | 4.2.1.24 | WP_093660709.1 | -
Hydroxymethylbilane synthase | H2O + 4 Porphobilinogen => Hydroxymethylbilane + 4 Ammonium | cytosol | 4.3.1.8 | WP_093658700.1 or WP_093660388.1 | -
Uroporphyrinogen-III synthase | Hydroxymethylbilane => H2O + Uroporphyrinogen III | cytosol | 4.2.1.75 | WP_093654100.1 or WP_093660390.1 | -
Uroporphyrinogen methyltransferase | 2 S-Adenosyl-L-methionine + Uroporphyrinogen III => 2 S-Adenosyl-L-homocysteine + Dihydrosirohydrochlorin + H+ | cytosol | 2.1.1.107 | WP_093662462.1 | -
Sirohydrochlorin dehydrogenase (NAD) | Dihydrosirohydrochlorin + NAD+ => H+ + NADH + Sirohydrochlorin | cytosol | 1.3.1.76 | WP_093662462.1 | -
Sirohydrochlorin ferrochelatase | Fe2+ + Sirohydrochlorin => 3 H+ + Siroheme | cytosol | 4.99.1.4 | WP_093662462.1 | -
SHCHD3 | Dihydrosirohydrochlorin + NAD+ => H+ + NADH + Sirohydrochlorin 2 | cytosol | - | WP_093662462.1 | -
Uroporphyrinogen decarboxylase (uroporphyrinogen III) | 4 H+ + Uroporphyrinogen III => 4 CO2 + Coproporphyrinogen III | cytosol | 4.1.1.37 | WP_093660210.1 | -
Coproporphyrinogen oxidase (O2 required) | Coproporphyrinogen III + 2 H+ + O2 => 2 CO2 + 2 H2O + Protoporphyrinogen IX | cytosol | 1.3.3.3 | WP_093655666.1 | -
Protoporphyrinogen oxidase (aerobic) | 1.5 O2 + Protoporphyrinogen IX => 3 H2O + Protoporphyrin | cytosol | 1.3.3.4 | WP_093656550.1 or WP_093660206.1 | -
Ferrochelatase | Fe2+ + Protoporphyrin => 2 H+ + Protoheme | cytosol | 4.99.1.1 | WP_093662713.1 | -
Protoporphyrinogen oxidase (anaerobic) | 3 Fumarate + Protoporphyrinogen IX => Protoporphyrin + 3 Succinate | cytosol | 1.3.3.4 | WP_093656550.1 | -
O-Phospho-4-hydroxy-L-threonine:2-oxoglutarate aminotransferase | L-Glutamate + 2-Oxo-3-hydroxy-4-phosphobutanoate <=> 2-Oxoglutarate + O-Phospho-4-hydroxy-L-threonine | cytosol | 2.6.1.52 | WP_093659035.1 | -
4-Hydroxy-L-threonine synthase | H2O + O-Phospho-4-hydroxy-L-threonine => 4-Hydroxy-L-threonine + Phosphate | cytosol | 4.2.3.1 | WP_093661965.1 | -
4-Hydroxy-L-threonine kinase | 4-Hydroxy-L-threonine + ATP => ADP + H+ + O-Phospho-4-hydroxy-L-threonine | cytosol | 2.7.1 | - | -
S-adenosylmethione:2-demthylmenaquinole methyltransferase (menaquinone 8) | 2-Demethylmenaquinol 8 + S-Adenosyl-L-methionine => S-Adenosyl-L-homocysteine + H+ + Menaquinol 8 | cytosol | 2.1.1.163 | WP_093656113.1 or WP_093658336.1 or WP_093659707.1 | -
4-amino-2-methyl-5-phosphomethylpyrimidine synthetase | 5-amino-1-(5-phospho-D-ribosyl)imidazole + H2O => 4-Amino-2-methyl-5-phosphomethylpyrimidine + 2 Formate + 4 H+ | cytosol | - | WP_093657204.1 | -
Phosphomethylpyrimidine kinase | 4-Amino-2-methyl-5-phosphomethylpyrimidine + ATP => 2-Methyl-4-amino-5-hydroxymethylpyrimidine diphosphate + ADP | cytosol | 2.7.4.7 | WP_093662090.1 | -
4-amino-2-methyl-5-phosphomethylpyrimidine synthetase | 5-amino-1-(5-phospho-D-ribosyl)imidazole + H2O + NAD+ => 4-Amino-2-methyl-5-phosphomethylpyrimidine + 2 Formate + 3 H+ + NADH | cytosol | - | WP_093657204.1 | -
Aspartate 1-decarboxylase | L-Aspartate + H+ => Beta-Alanine + CO2 | cytosol | 4.1.1.15 | WP_093659856.1 or WP_093662665.1 | -
Pantothenate synthase | Beta-Alanine + ATP + (R)-Pantoate => AMP + H+ + (R)-Pantothenate + Diphosphate | cytosol | 6.3.2.1 | WP_093657690.1 or WP_093662867.1 | -
Pantothenate kinase | ATP + (R)-Pantothenate => D-4'-Phosphopantothenate + ADP + H+ | cytosol | 2.7.1.33 | WP_093657694.1 or WP_093660736.1 | -
Phosphopantothenate-cysteine ligase | D-4'-Phosphopantothenate + CTP + L-Cysteine => N-((R)-4-Phosphopantothenoyl)-L-cysteine + CMP + H+ + Diphosphate | cytosol | 6.3.2.5 | WP_093654808.1 or WP_093656667.1 | -
Phosphopantothenoylcysteine decarboxylase | N-((R)-4-Phosphopantothenoyl)-L-cysteine + H+ => CO2 + Pantetheine 4'-phosphate | cytosol | 4.1.1.36 | WP_093654808.1 or WP_093656667.1 | -
Pantetheine-phosphate adenylyltransferase | ATP + H+ + Pantetheine 4'-phosphate => Dephospho-CoA + Diphosphate | cytosol | 2.7.7.3 | WP_093662100.1 | -
Dephospho-CoA kinase | ATP + Dephospho-CoA => ADP + CoA + H+ | cytosol | 2.7.1.24 | WP_093655326.1 | -
L-aspartate oxidase | L-Aspartate + Fumarate => H+ + Iminoaspartate + Succinate | cytosol | 1.5.99 | WP_093657869.1 | -
Quinolinate synthase | Dihydroxyacetone phosphate + Iminoaspartate => 2 H2O + Phosphate + Quinolinate | cytosol | 2.5.1.72 | WP_093655759.1 | -
Nicotinate-nucleotide diphosphorylase (carboxylating) | 2 H+ + 5-Phospho-alpha-D-ribose 1-diphosphate + Quinolinate => CO2 + Nicotinate D-ribonucleotide + Diphosphate | cytosol | 2.4.2.19 | WP_093657692.1 | -
Biotin synthase | Dethiobiotin + 2 Sulfur <=> Biotin + Hydrogen sulfide | cytosol | 2.8.1.6 | WP_093658330.1 | -
Cobinamide adenyltransferase | ATP + Cobinamide + H+ <=> Adenosyl cobinamide + Inorganic triphosphate | cytosol | 2.5.1.17 | WP_093655490.1 | -
Cob(I)alamin adenosyltransferase | ATP + Cob(I)alamin + H+ <=> Adenosylcobalamin + Inorganic triphosphate | cytosol | 2.5.1.17 | WP_093655490.1 | -
Cobinamide adenyltransferase | ATP + Cobinamide + H2O => Adenosyl cobinamide + Phosphate + Diphosphate | cytosol | - | - | -
Cob(I)alamin adenosyltransferase | ATP + Cob(I)alamin + H2O => Adenosylcobalamin + Phosphate + Diphosphate | cytosol | 2.5.1.17 | - | -
3,4-Dihydroxy-2-butanone-4-phosphate synthase | D-Ribulose 5-phosphate => 3,4-dihydroxy-2-butanone 4-phosphate + Formate + H+ | cytosol | 4.1.99.12 | - | -
Riboflavin synthase | 4-(1-D-Ribitylamino)-5-aminouracil + 3,4-dihydroxy-2-butanone 4-phosphate => 6,7-Dimethyl-8-(1-D-ribityl)lumazine + 2 H2O + Phosphate | cytosol | 2.5.1.78 | WP_093656616.1 and WP_093656622.1 | -
Riboflavin synthase | 2 6,7-Dimethyl-8-(1-D-ribityl)lumazine => 4-(1-D-Ribitylamino)-5-aminouracil + Riboflavin | cytosol | 2.5.1.9 | WP_093656616.1 and WP_093656622.1 | -
Riboflavin kinase | ATP + Riboflavin => ADP + FMN + H+ | cytosol | 2.7.1.26 | WP_093662247.1 or WP_093662331.1 | -
FMN adenylyltransferase | ATP + FMN + H+ => FAD + Diphosphate | cytosol | 2.7.7.2 | WP_093662247.1 | -
FMN reductase | FMN + H+ + NADH => Reduced FMN + NAD+ | cytosol | 1.5.1.42 | WP_093656353.1 or WP_093658779.1 or WP_093659841.1 | -
FMN reductase | FMN + H+ + NADPH => Reduced FMN + NADP+ | cytosol | 1.5.1.39 | WP_093656353.1 or WP_093658779.1 | -
2,3-dihydroxybenzoylserine hydrolase | 2,3-dihydroxybenzoylserine + H2O => 2,3-Dihydroxybenzoate + L-Serine | cytosol | - | - | -
2,3-dihydro-2,3-dihydroxybenzoate dehydrogenase | 2,3-Dihydro-2,3-dihydroxybenzoate + NAD+ <=> 2,3-Dihydroxybenzoate + H+ + NADH | cytosol | 1.3.1.28 | WP_093657232.1 or WP_093663288.1 | -
2,3-dihydroxybenzoate adenylate synthase | 2,3-Dihydroxybenzoate + ATP + H+ => (2,3-Dihydroxybenzoyl)adenylate + Diphosphate | cytosol | 2.7.7.58 | WP_093663181.1 | -
Enterochelin synthase | 3 (2,3-Dihydroxybenzoyl)adenylate + 3 L-seryl-AMP => 6 AMP + Enterochelin + 9 H+ | cytosol | - | WP_093654217.1 or WP_093662790.1 | -
(L-seryl)adenylate synthase | ATP + H+ + L-Serine <=> Diphosphate + L-seryl-AMP | cytosol | - | WP_093663369.1 | -
Erythrose 4-phosphate dehydrogenase | D-Erythrose 4-phosphate + H2O + NAD+ <=> 4-Phospho-D-erythronate + 2 H+ + NADH | cytosol | 1.2.1.72 | WP_093657335.1 | -
Erythronate 4-phosphate (4per) dehydrogenase | 4-Phospho-D-erythronate + NAD+ <=> H+ + NADH + 2-Oxo-3-hydroxy-4-phosphobutanoate | cytosol | 1.1.1.290 | WP_093658055.1 | -
FAD reductase | FAD + H+ + NADH => FADH2 + NAD+ | cytosol | 1.5.1.45 | WP_093657571.1 | -
Glutathione oxidoreductase | Oxidized glutathione + H+ + NADPH <=> 2 Reduced glutathione + NADP+ | cytosol | 1.8.1.7 | - | -
Formaldehyde glutathione ligase (spontaneous) | Formaldehyde + Reduced glutathione <=> Hydroxymethylglutathione | cytosol | 4.4.1.22 | none (spontaneous) | -
Formaldehyde dehydrogenase | Hydroxymethylglutathione + NAD+ <=> S-Formylglutathione + H+ + NADH | cytosol | 1.1.1, 1.1.1.284 | WP_093662907.1 | -
S-Formylglutathione hydralase | S-Formylglutathione + H2O => Formate + Reduced glutathione + H+ | cytosol | 3.1.2.12 | - | -
GTP cyclohydrolase I | GTP + H2O => 2-Amino-4-hydroxy-6-(erythro-1,2,3-trihydroxypropyl)dihydropteridine triphosphate + Formate + H+ | cytosol | 3.5.4.16 | WP_093657654.1 | -
Dihydroneopterin triphosphate pyrophosphatase | 2-Amino-4-hydroxy-6-(erythro-1,2,3-trihydroxypropyl)dihydropteridine triphosphate + H2O => Dihydroneopterin monophosphate + H+ + Diphosphate | cytosol | 3.6.1.67 | WP_093655632.1 or WP_093662691.1 | -
Dihydroneopterin monophosphate dephosphorylase | Dihydroneopterin monophosphate + H2O => Dihydroneopterin + Phosphate | cytosol | 3.6.1.- | WP_093662691.1 or WP_093662820.1 or WP_093662894.1 | -
Dihydroneopterin aldolase reversible | Dihydroneopterin <=> 6-hydroxymethyl dihydropterin + Glycolaldehyde | cytosol | 4.1.2.25 | WP_093657660.1 | -
6-hydroxymethyl-dihydropterin pyrophosphokinase | 6-hydroxymethyl dihydropterin + ATP => 6-hydroxymethyl-dihydropterin pyrophosphate + AMP + H+ | cytosol | 2.7.6.3 | WP_093657662.1 | -
GTP cyclohydrolase II (25drapp) | GTP + 3 H2O => 2,5-Diamino-6-(ribosylamino)-4-(3H)-pyrimidinone 5'-phosphate + Formate + 2 H+ + Diphosphate | cytosol | 3.5.4.25 | - | -
Diaminohydroxyphosphoribosylaminopryrimidine deaminase (25drapp) | 2,5-Diamino-6-(ribosylamino)-4-(3H)-pyrimidinone 5'-phosphate + H+ + H2O => 5-Amino-6-(5'-phosphoribosylamino)uracil + Ammonium | cytosol | 3.5.4.26 | WP_093656850.1 | -
5-amino-6-(5-phosphoribosylamino)uracil reductase | 5-Amino-6-(5'-phosphoribosylamino)uracil + H+ + NADPH => 5-Amino-6-(5'-phosphoribitylamino)uracil + NADP+ | cytosol | 1.1.1.193 | WP_093656850.1 or WP_093660170.1 | -
Pyrimidine phosphatase | 5-Amino-6-(5'-phosphoribitylamino)uracil + H2O => 4-(1-D-Ribitylamino)-5-aminouracil + Phosphate | cytosol | 3.1.3.- | - | -
GTP diphosphokinase | ATP + GTP => AMP + Guanosine 3'-diphosphate 5'-triphosphate + H+ | cytosol | 2.7.6.5 | WP_093662530.1 | -
Guanosine 3'-diphosphate 5'-triphosphate 3'-diphosphatase | Guanosine 3'-diphosphate 5'-triphosphate + H2O => GTP + Diphosphate | cytosol | 3.1.7.2 | WP_093660918.1 | -
Guanosine-5'-triphosphate,3'-diphosphate diphosphatase | Guanosine 3'-diphosphate 5'-triphosphate + H2O => H+ + Phosphate + Guanosine 3',5'-bis(diphosphate) | cytosol | 3.6.1.40 | WP_093660936.1 | -
Guanosine-3',5'-bis(diphosphate) 3'-diphosphatase | H2O + Guanosine 3',5'-bis(diphosphate) => GDP + Diphosphate | cytosol | 3.1.7.2 | WP_093660918.1 | -
Hydroxymethylpyrimidine kinase (ATP) | 4-Amino-5-hydroxymethyl-2-methylpyrimidine + ATP => 4-Amino-2-methyl-5-phosphomethylpyrimidine + ADP + H+ | cytosol | 2.7.1.49 | WP_093655411.1 or WP_093662090.1 | -
Isochorismate synthase | Chorismate <=> Isochorismate | cytosol | 5.4.4.2 | - | -
Isochorismatase | H2O + Isochorismate => 2,3-Dihydro-2,3-dihydroxybenzoate + Pyruvate | cytosol | 3.3.2.1 | - | -
3-methyl-2-oxobutanoate hydroxymethyltransferase | 3-Methyl-2-oxobutanoate + H2O + 5,10-Methylenetetrahydrofolate => 2-Dehydropantoate + 5,6,7,8-Tetrahydrofolate | cytosol | 2.1.2.11 | WP_093654952.1 | -
2-dehydropantoate 2-reductase | 2-Dehydropantoate + H+ + NADPH => NADP+ + (R)-Pantoate | cytosol | 1.1.1.169 | WP_093663301.1 | -
NAD diphosphatase | H2O + NAD+ => AMP + 2 H+ + NMN | cytosol | 3.6.1.9 | WP_093661307.1 or WP_093663290.1 | -
NMN nucleosidase | H2O + NMN => H+ + Nicotinamide + Alpha-D-Ribose 5-phosphate | cytosol | 3.2.2.14 | - | -
Nicotinamidase | H2O + Nicotinamide => Nicotinate + Ammonium | cytosol | 3.5.1.19 | WP_093654142.1 | -
NAD kinase | ATP + NAD+ => ADP + H+ + NADP+ | cytosol | 2.7.1.23 | WP_093662942.1 | -
NAD synthase (nh3) | ATP + Deamino-NAD+ + Ammonium => AMP + H+ + NAD+ + Diphosphate | cytosol | 6.3.1.5 | WP_093654960.1 | -
Ribosylnicotinamide kinase | ATP + N Ribosylnicotinamide C11H15N2O5 => ADP + H+ + NMN | cytosol | 2.7.1.22 | WP_093655048.1 | -

Genes: WP_093661965.1, WP_093662474.1, WP_093662556.1, WP_093655769.1, WP_093659551.1, WP_093657097.1, WP_093656760.1, WP_093657682.1, WP_093656113.1, WP_093658336.1, WP_093659707.1, WP_093656133.1, WP_093657204.1, WP_093656850.1, WP_093660170.1, WP_093659856.1, WP_093662665.1, WP_093657869.1, WP_093658330.1, WP_093655490.1, WP_093660840.1, WP_093655666.1, WP_093657232.1, WP_093663288.1, WP_093663181.1, WP_093654462.1, WP_093657660.1, WP_093657656.1, WP_093661238.1, WP_093656742.1, WP_093658215.1, WP_093659713.1, WP_093660482.1, WP_093663036.1, WP_093655322.1, WP_093661187.1, WP_093662691.1, WP_093662820.1, WP_093662894.1, WP_093655632.1, WP_093655326.1, WP_093663301.1, WP_093662215.1, WP_093660228.1, WP_093657335.1, WP_093654217.1, WP_093662790.1, WP_093657571.1, WP_093662907.1, WP_093662713.1, WP_093662247.1, WP_093656353.1, WP_093658779.1, WP_093659841.1, WP_093660406.1, WP_093660918.1, WP_093660386.1, WP_093659709.1, WP_093661421.1, WP_093657654.1, WP_093660936.1, WP_093662530.1, WP_093658700.1, WP_093660388.1, WP_093655411.1, WP_093662090.1, WP_093657662.1, WP_093654177.1, WP_093656079.1, WP_093662924.1, WP_093662219.1, WP_093658835.1, WP_093658833.1, WP_093654952.1, WP_093661307.1, WP_093663290.1, WP_093662942.1, WP_093654960.1, WP_093654142.1, WP_093657692.1, WP_093659035.1, WP_093660418.1, WP_093660426.1, WP_093663050.1, WP_093657690.1, WP_093662867.1, WP_093659225.1, WP_093657226.1, WP_093658055.1, WP_093657694.1, WP_093660736.1, WP_093660709.1, WP_093654808.1, WP_093656667.1, WP_093656550.1, WP_093660206.1, WP_093662100.1, WP_093657242.1, WP_093655759.1, WP_093662331.1, WP_093656616.1, WP_093656622.1, WP_093655048.1, WP_093663369.1, WP_093662462.1, WP_093655177.1, WP_093655181.1, WP_093662088.1, WP_093655185.1, WP_093654100.1, WP_093660390.1, WP_093660210.1